Organism: Streptomyces subrutilus. Proteins placed by automatic annotation (unreviewed entries).

Member: trehalose-phosphatase (EC 3.1.3.12). Genes: BGK67_18685 (A0A1E5PU65), otsB (CP968_18685, A0A5P2UTN1)
  alpha,alpha-trehalose 6-phosphate + H2O = alpha,alpha-trehalose + phosphate [RHEA:23420]
Other members. Genes: BGK67_25735 (A0A1E5PXH9), treZ (CP968_08090, A0A5P2UIM3)

Pathway: trehalose biosynthesis (glycan biosynthesis) in Streptomyces subrutilus.
